# Rps13
Organism: Rattus norvegicus (translated from human by orthology)
Identifier: A0A8I6GIA0

Regulation collected from pathway and interaction resources:
A6HJQ8 acts on Rps13 [HPRD, NetPath, PhosphoPoint, SPIKE, Wang; PMID 14743216, 17145710]
Map3k1 acts on Rps13 [NetPath, PhosphoPoint, SPIKE, Wang; PMID 14743216, 17145710]
Signalling regulators without a cited paper, each activates Rps13: A0A8I6G5P0, Eif1, Eif1-ps8, Eif1a, Eif1ax, Eif5, Eif5b, Eif6, Rps6kb1 [Wang]
Myc (Myc proto-oncogene protein) induces transcription of Rps13 [RegNetwork, TFactS, TRED, DoRothEA confidence D; PMID 11085504, 12808131]
Nr1i2 (Nuclear receptor subfamily 1 group I member 2) induces transcription of Rps13 [HTRI, HTRIdb, DoRothEA confidence D; PMID 19129222]
Binding partners, no direction known: A0A8I6G7P2 [HINT, Wang; PMID 23636399, 25901680, 25957688, 26155016, 27665925, 28723557, 28732596, 29143818, 29401259, 29875412, 31080011, 31160784, 32268098, 32680882, 32687489, 32744497, 32883864, 32908316, 32995777, 33009412, 33208940, 33289941, 33908345, 34516797, 35489072, 35732735, 36259929, 36321656, 36951107, 37020024, 37733586, 37802027, 37992713, 38227611, 38287194, 38641729]; Nfkb2 [HPRD, NetPath, SPIKE, Wang; PMID 14743216, 17145710]; Pdcd4 [HPRD, Lit-BM-17, SPIKE; PMID 12054647, 16189514]; Rpl11 [HINT, Wang; PMID 33961781, 35271311]; Rpl19 [HINT, Wang; PMID 31160784, 32268098, 33961781]; Rpl30 [HINT, Wang; PMID 23636399, 25901680, 25957688, 27665925, 29143818, 31080011, 31160784, 32268098, 32680882, 32687489, 33009412, 33961781, 36259929, 37020024, 37992713, 38227611]; Rps11 [HINT, Wang; PMID 23636399, 25901680, 25957688, 26155016, 27665925, 28723557, 28732596, 29143818, 29401259, 29875412, 31080011, 31160784, 32268098, 32680882, 32687489, 32744497, 32883864, 32908316, 32995777, 33009412, 33208940, 33908345, 34516797, 35271311, 35489072, 36259929, 36321656, 36951107, 37020024, 37733586, 37802027, 37992713, 38227611, 38287194, 38641729]; Rps15a [HINT, Wang; PMID 23636399, 25901680, 25957688, 26155016, 27665925, 28723557, 28732596, 29143818, 29401259, 29875412, 31080011, 31160784, 32268098, 32680882, 32687489, 32744497, 32883864, 32908316, 32995777, 33009412, 33208940, 33289941, 33908345, 34516797, 35489072, 35732735, 36259929, 36321656, 36951107, 37020024, 37733586, 37802027, 37992713, 38227611, 38287194, 38641729]; Rps15al2 [HINT, Wang; PMID 23636399, 25901680, 25957688, 26155016, 27665925, 28723557, 28732596, 29143818, 29401259, 29875412, 31080011, 31160784, 32268098, 32680882, 32687489, 32744497, 32883864, 32908316, 32995777, 33009412, 33208940, 33289941, 33908345, 34516797, 35489072, 35732735, 36259929, 36321656, 36951107, 37020024, 37733586, 37802027, 37992713, 38227611, 38287194, 38641729]; Rps15al4 [HINT, Wang; PMID 23636399, 25901680, 25957688, 26155016, 27665925, 28723557, 28732596, 29143818, 29401259, 29875412, 31080011, 31160784, 32268098, 32680882, 32687489, 32744497, 32883864, 32908316, 32995777, 33009412, 33208940, 33289941, 33908345, 34516797, 35489072, 35732735, 36259929, 36321656, 36951107, 37020024, 37733586, 37802027, 37992713, 38227611, 38287194, 38641729]; Rps16 [HINT, Wang; PMID 33961781, 35271311]; Rps19 [HINT, Wang; PMID 20951136, 33961781]; Rps19l3 [HINT, Wang; PMID 20951136, 33961781]; Rps27 [HINT, Wang; PMID 23636399, 25901680, 25957688, 26155016, 27665925, 28723557, 28732596, 29143818, 29401259, 29875412, 31080011, 31160784, 32268098, 32680882, 32687489, 32744497, 32883864, 32908316, 32995777, 33009412, 33208940, 33289941, 33908345, 34516797, 35489072, 35732735, 36259929, 36321656, 36951107, 37020024, 37733586, 37802027, 37992713, 38227611, 38287194, 38641729]; Rps27l [HINT, Wang; PMID 23636399, 25901680, 25957688, 26155016, 27665925, 28723557, 28732596, 29143818, 29401259, 29875412, 31080011, 31160784, 32268098, 32680882, 32687489, 32744497, 32883864, 32908316, 32995777, 33009412, 33208940, 33289941, 33908345, 34516797, 35489072, 35732735, 36259929, 36321656, 36951107, 37020024, 37733586, 37802027, 37992713, 38227611, 38287194, 38641729]; Rps27l3 [HINT, Wang; PMID 23636399, 25901680, 25957688, 26155016, 27665925, 28723557, 28732596, 29143818, 29401259, 29875412, 31080011, 31160784, 32268098, 32680882, 32687489, 32744497, 32883864, 32908316, 32995777, 33009412, 33208940, 33289941, 33908345, 34516797, 35489072, 35732735, 36259929, 36321656, 36951107, 37020024, 37733586, 37802027, 37992713, 38227611, 38287194, 38641729]; Rps7 [HINT, Wang; PMID 23636399, 25901680, 25957688, 26155016, 27665925, 28723557, 28732596, 29143818, 29401259, 29875412, 31080011, 31160784, 32268098, 32680882, 32687489, 32744497, 32883864, 32908316, 32995777, 33009412, 33208940, 33289941, 33908345, 34516797, 35489072, 35732735, 36259929, 36321656, 36951107, 37020024, 37733586, 37802027, 37992713, 38227611, 38287194, 38641729]; Rps7-ps23 [HINT, Wang; PMID 23636399, 25901680, 25957688, 26155016, 27665925, 28723557, 28732596, 29143818, 29401259, 29875412, 31080011, 31160784, 32268098, 32680882, 32687489, 32744497, 32883864, 32908316, 32995777, 33009412, 33208940, 33289941, 33908345, 34516797, 35489072, 35732735, 36259929, 36321656, 36951107, 37020024, 37733586, 37802027, 37992713, 38227611, 38287194, 38641729]; Rps8 [HINT, Wang; PMID 20951136, 33961781]; Rps8-ps17 [HINT, Wang; PMID 20951136, 33961781]